1,4-dihydroxy-2-naphthoate biosynthesis in Flavobacterium aquicola

Class: Quinol/quinone metabolism. Proteins placed by automatic annotation (unreviewed entries).

Sub-pathway: 1,4-dihydroxy-2-naphthoate from chorismate
Step 2 of 7: 2-succinyl-5-enolpyruvyl-6-hydroxy-3-cyclohexene-1-carboxylic-acid synthase (EC 2.2.1.9). Genes: menD (C8P67_11193, A0A3E0EEP6)
  isochorismate + 2-oxoglutarate + H(+) = 5-enolpyruvoyl-6-hydroxy-2-succinyl-cyclohex-3-ene-1-carboxylate + CO2 [RHEA:25593]
Step 6 of 7: 1,4-dihydroxy-2-naphthoyl-CoA synthase (EC 4.1.3.36). Genes: menB (C8P67_108152, A0A3E0ELI5)
  2-succinylbenzoyl-CoA + H(+) = 1,4-dihydroxy-2-naphthoyl-CoA + H2O [RHEA:26562]
